Organism: Corynebacterium halotolerans YIM 70093 = DSM 44683. Proteins placed by automatic annotation (unreviewed entries).

Sub-pathway: (R)-pantoate from 3-methyl-2-oxobutanoate
Step 2 of 2: 2-dehydropantoate 2-reductase (EC 1.1.1.169). Genes: A605_05410 (M1NL19)
  (R)-pantoate + NADP(+) = 2-dehydropantoate + NADPH + H(+) [RHEA:16233]

Sub-pathway: (R)-pantothenate from (R)-pantoate and beta-alanine
Step 1 of 1: pantoate--beta-alanine ligase (AMP-forming) (EC 6.3.2.1). Genes: A605_12230 (M1NVD1)
  (R)-pantoate + beta-alanine + ATP = (R)-pantothenate + AMP + diphosphate + H(+) [RHEA:10912]

Pathway: (R)-pantothenate biosynthesis (cofactor biosynthesis) in Corynebacterium halotolerans YIM 70093 = DSM 44683.
